Sphingolipid metabolism in Dromas ardeola

Class: Lipid metabolism. Proteins placed by automatic annotation (unreviewed entries).

Member: sphingomyelin phosphodiesterase (EC 3.1.4.12). Genes: Smpd3 (DROARD_R14404, A0A7K5X591)
  a sphingomyelin + H2O = phosphocholine + an N-acylsphing-4-enine + H(+) [RHEA:19253]
  an N-(acyl)-sphingosylphosphocholine + H2O = an N-acyl-sphingoid base + phosphocholine + H(+) [RHEA:45300]
  1-O-octadecyl-sn-glycero-3-phosphocholine + H2O = 1-O-octadecyl-sn-glycerol + phosphocholine + H(+) [RHEA:39923]
  a sphingosylphosphocholine + H2O = a sphingoid base + phosphocholine + H(+) [RHEA:45296]
  1-hexadecanoyl-sn-glycero-3-phosphocholine + H2O = 1-hexadecanoyl-sn-glycerol + phosphocholine + H(+) [RHEA:41119]
  N-(hexadecanoyl)-sphing-4-enine-1-phosphocholine + H2O = N-hexadecanoylsphing-4-enine + phosphocholine + H(+) [RHEA:45644]
  N-(15Z-tetracosenoyl)sphing-4-enine-1-phosphocholine + H2O = N-(15Z-tetracosenoyl)-sphing-4-enine + phosphocholine + H(+) [RHEA:45320]
  N-(tetracosanoyl)-sphing-4-enine-1-phosphocholine + H2O = N-tetracosanoyl-sphing-4-enine + phosphocholine + H(+) [RHEA:45324]
Member: ceramidase (EC 3.5.1.23). Genes: Acer3 (DROARD_R09416, A0A7K5XAC9), Acer2 (DROARD_R07060, A0A7K5Y2M1)
  an N-acylsphing-4-enine + H2O = sphing-4-enine + a fatty acid [RHEA:20856]
  N-(9Z-octadecenoyl)-sphing-4-enine + H2O = sphing-4-enine + (9Z)-octadecenoate [RHEA:41299]
  an N-acylsphinganine + H2O = sphinganine + a fatty acid [RHEA:33551]
Member. Genes: Cers4_0 (DROARD_R12613, A0A7K5WZZ7), Cers4_1 (DROARD_R12614, A0A7K5X1Q2), Cers1 (DROARD_R03277, A0A7K5X269), Cers5 (DROARD_R12073, A0A7K5XHZ5), Cers3 (DROARD_R10626, A0A7K5XQU7)
  sphinganine + octadecanoyl-CoA = N-(octadecanoyl)-sphinganine + CoA + H(+) [RHEA:36547]
Member. Genes: Ugcg (DROARD_R08747, A0A7K5X907)
  UDP-alpha-D-xylose + an N-acylsphing-4-enine = a beta-D-xylosyl-(1<->1')-N-acylsphing-4-enine + UDP + H(+) [RHEA:70243]
  N-(9Z-octadecenoyl)-sphing-4-enine + UDP-alpha-D-xylose = beta-D-xylosyl-(1<->1')-N-(9Z-octadecenoyl)-sphing-4-enine + UDP + H(+) [RHEA:70247]
Other members. Genes: Sptssb_0 (DROARD_R06870, A0A7K5XB89), Sptssb_1 (DROARD_R09887, A0A7K5XEV7)
